Photosynthesis > calvin cycle > ribulose-1,5-bisphosphat carboxylase/oxygenase (RuBisCo) activity > RuBisCo assembly > CPN60 chaperonin heterodimer > subunit alpha
Allium sativum, MapMan bin assignment (PLAZA 5.0)

Identifier: 1.2.1.2.1.1
Parent bin: Photosynthesis > calvin cycle > ribulose-1,5-bisphosphat carboxylase/oxygenase (RuBisCo) activity > RuBisCo assembly > CPN60 chaperonin heterodimer

Genes assigned to this bin (4):
- Asa5G05712
- Asa2G01860
- Asa8G01919
- Asa8G01923
